IMP biosynthesis via salvage pathway in Psychromicrobium silvestre

Class: Purine metabolism. Proteins placed by automatic annotation (unreviewed entries).

Sub-pathway: IMP from hypoxanthine
Step 1 of 1: hypoxanthine phosphoribosyltransferase (EC 2.4.2.8). Genes: FHU41_002304 (A0A7Y9LUX5)
  IMP + diphosphate = hypoxanthine + 5-phospho-alpha-D-ribose 1-diphosphate [RHEA:17973]
  GMP + diphosphate = guanine + 5-phospho-alpha-D-ribose 1-diphosphate [RHEA:25424]
